Organism: Mycolicibacterium confluentis. Proteins placed by automatic annotation (unreviewed entries).

Other members. Genes: pmt (MCNF_05800, A0A7I7XRY0)

Pathway: protein glycosylation (protein modification) in Mycolicibacterium confluentis.
